Regulation of actin cytoskeleton - Dipodomys spectabilis (banner-tailed kangaroo rat)
KEGG pathway dsp04810
Organism: Dipodomys spectabilis (banner-tailed kangaroo rat) (Eukaryotes > Animals > Mammals > Rodents)
Derived from the reference map by orthology, which does not show that the pathway is active here.
Class: Cellular Processes > Cell motility

[Interactions and regulation (reference wiring, genes placed by orthology)]
* 1-Acyl-sn-glycerol 3-phosphate activates Lpar1 group (Lpar1, Lpar2, Lpar4, Lpar5).
* Lpar1 group activates Gna12/Gna13.
* Gna12/Gna13 activates Arhgef1/Arhgef12.
* Arhgef1/Arhgef12 activates Rhoa/122115017 [RHOA].
* Rhoa/122115017 [RHOA] activates Rock1/Rock2 and Diaph1/Diaph2.
* Rhoa/122115017 [RHOA] inhibits Rac1/Rac2/Rac3.
* Rac1/Rac2/Rac3 activates Iqgap1/Iqgap2/Iqgap3, Baiap2 and Pak1 group (Pak1, Pak2, Pak3, Pak4, Pak5, 122114535 [PAK6]).
* Rac1/Rac2/Rac3 inhibits the complex of Abi2 + Nckap1/Nckap1l + Cyfip1/122125028 [CYFIP].
* Pak1 group phosphorylates Arhgef6/Arhgef7 and Limk1/Limk2.
* Pak1 group inhibits Mylk2 group (Mylk2, Mylk, Mylk3, Mylk4) by phosphorylation.
* Arhgef6/Arhgef7 activates Git1 and Rac1/Rac2/Rac3.
* Arhgef6/Arhgef7 inhibits Arhgef1/Arhgef12.
* Git1 inhibits Pxn.
* Mylk2 group phosphorylates Myl2 group (Myl2, Myl7, Myl9, Myl10, Myl12b, Myl11, 122104423 [MYL12]).
* Limk1/Limk2 inhibits Cfl1/Cfl2 by phosphorylation.
* The complex of Abi2 + Nckap1/Nckap1l + Cyfip1/122125028 [CYFIP] inhibits the complex of Wasf1 + Brk1/122125024 [C3ORF10].
* The complex of Wasf1 + Brk1/122125024 [C3ORF10] activates Actr2 group (Actr2, Actr3, Actr3b, Arpc1b, Arpc1a, Arpc2, Arpc3, Arpc4, Arpc5, Arpc5l, 122115033 [ARPC2], 122124266 [ARPC2]).
* Baiap2 activates Wasf2.
* Wasf2 activates Actr2 group.
* Rock1/Rock2 activates Myl2 group.
* Rock1/Rock2 phosphorylates Slc9a1, Pip5k1c group (Pip5k1c, Pip5k1b, Pip5k1a, Pip4k2a, Pip4k2c, Pip4k2b, Pikfyve) and Limk1/Limk2.
* Rock1/Rock2 inhibits Ppp1ca group (Ppp1ca, Ppp1cc, Ppp1cb, Ppp1r12a, Ppp1r12b, Ppp1r12c) by phosphorylation.
* Pip5k1c group is linked to Vcl and Actn1/Actn4 via 1-Phosphatidyl-D-myo-inositol 4,5-bisphosphate/1-Phosphatidyl-1D-myo-inositol 3,4-bisphosphate.
* Slc9a1 activates Ezr/Rdx/Msn.
* Ppp1ca group inhibits Myl2 group by dephosphorylation.
* Diaph1/Diaph2 activates Pfn2 group (Pfn2, Pfn3, Pfn4, Pfn1).
* Cxcl12 activates Cxcr4.
* Cxcr4 activates Gna12/Gna13.
* F2 activates F2r.
* F2r activates Gna12/Gna13.
* Ins activates Insrr group (Insrr, Egfr, Fgfr1, Fgfr2, Fgfr3, Fgfr4, Pdgfra, Pdgfrb).
* Insrr group activates Sos1/Sos2.
* Sos1/Sos2 activates Hras group (Hras, Kras, Nras, Rras, Rras2, Mras).
* Hras group activates Araf group (Araf, Braf, Raf1, Mos), Pik3cb group (Pik3cb, Pik3cd, Pik3ca, Pik3r2, Pik3r1, 122123339 [PIK3CA_B_D], 122108047 [PIK3R1_2_3]) and Arhgef6.
* Araf group phosphorylates Map2k1/Map2k2.
* Map2k1/Map2k2 phosphorylates Mapk1/Mapk3.
* Mapk1/Mapk3 inhibits Rock1/Rock2 by phosphorylation.
* Arhgef6 activates Rac1/Rac2/Rac3.
* Egf group (Egf, Fgf1, Fgf2, Fgf20, Fgf17, Fgf9, Fgf16, Fgf5, Fgf7, Fgf22, Fgf3, Fgf8, Fgf18, Fgf10, Fgf6, Fgf21, Fgf23, Pdgfa, Pdgfb, Pdgfd, Pdgfc) activates Insrr group.
* Fn1 activates Itga1 group (Itga1, Itga2, Itga2b, Itga3, Itga4, Itga5, Itga6, Itga8, Itga9, Itga10, Itga11, Itgav, Itgal, Itgae, Itgb1, Itgb2, Itgb3, Itgb4, Itgb5, Itgb6, Itgb7, Itgb8, 122124386 [ITGA7], 122096284 [ITGAM], 122096282 [ITGAX], 122096283 [ITGAD], 122114242 [ITGB2]).
* Itga1 group activates Src and the complex of Crkl/Crk + Bcar1 + Ptk2.
* Src phosphorylates Arhgap35.
* Arhgap35 inhibits Rhoa/122115017 [RHOA].
* The complex of Crkl/Crk + Bcar1 + Ptk2 activates Dock1.
* Dock1 activates Rac1/Rac2/Rac3.
* Acetylcholine activates Bdkrb1 group (Bdkrb1, Bdkrb2, Chrm1, Chrm2, Chrm3, Chrm4, Chrm5).
* Bdkrb1 group activates Gng12.
* Gng12 activates Fgd1/Fgd3 and Pak1 group.
* Fgd1/Fgd3 activates Cdc42/122119115 [CDC42].
* Cdc42/122119115 [CDC42] activates Pak1 group, Iqgap1/Iqgap2/Iqgap3, Diaph3 and Wasl.
* Diaph3 activates Baiap2.
* Baiap2 activates Enah.
* Wasl activates Actr2 group.
* Kng1 activates Bdkrb1 group.
* C5 group (C5, C6, C7, C8a, C8b, C8g, C9) activates Akt2/Akt1/Akt3.
* Akt2/Akt1/Akt3 activates Rgcc by phosphorylation.
* Rgcc activates Rhoa/122115017 [RHOA].
* Vav3 group (Vav3, Vav1, Vav2, Tiam1) is linked to Pik3cb group via Phosphatidylinositol-3,4,5-trisphosphate.
* Vav3 group activates Rac1/Rac2/Rac3.
* Apc2/Apc activates Spata13.
* Spata13 activates Rac1/Rac2/Rac3.
* Actb/Actg1 binds Actr2 group.
* Actb/Actg1 binds Cfl1/Cfl2, Pfn2 group and Tmsb4x.
* Ssh3/Ssh2/Ssh1 dephosphorylates Cfl1/Cfl2.
* Myh9 group (Myh9, Myh11, Myh10, Myh14) binds Actb/Actg1 and Myl2 group.
* Vcl is linked to Pip5k1c group via 1-Phosphatidyl-D-myo-inositol 4,5-bisphosphate/1-Phosphatidyl-1D-myo-inositol 3,4-bisphosphate.
* Pip5k1c group inhibits Scin/Gsn.

[Genes]
* Lpar1 (122121485): lysophosphatidic acid receptor 1 [K04289]
* Lpar2 (122100828): lysophosphatidic acid receptor 2 [K04291]
* Lpar4 (122097683): lysophosphatidic acid receptor 4 [K04275]
* Lpar5 (122101959): lysophosphatidic acid receptor 5 [K08390]
* Cxcl12 (122122261): stromal cell-derived factor 1 isoform X1 [K10031]
* Cxcr4 (122110827): C-X-C chemokine receptor type 4 [K04189]
* F2 (122104962): prothrombin [K01313; EC 3.4.21.5]
* F2r (122117244): proteinase-activated receptor 1 [K03914]
* Ins (122102073): insulin [K04526]
* Egf (122127051): pro-epidermal growth factor [K04357]
* Fgf1 (122118224): fibroblast growth factor 1 [K18496]
* Fgf2 (122119078): fibroblast growth factor 2 [K18497]
* Fgf20 (122127554): fibroblast growth factor 20 [K04358]
* Fgf17 (122096618): fibroblast growth factor 17 isoform X1 [K04358]
* Fgf9 (122112831): fibroblast growth factor 9 [K04358]
* Fgf16 (122097662): fibroblast growth factor 16 [K04358]
* Fgf5 (122106885): fibroblast growth factor 5 [K04358]
* Fgf7 (122114692): fibroblast growth factor 7 [K04358]
* Fgf22 (122122838): fibroblast growth factor 22 [K04358]
* Fgf3 (122099887): fibroblast growth factor 3 [K04358]
* Fgf8 (122115956): fibroblast growth factor 8 isoform X1 [K04358]
* Fgf18 (122101870): fibroblast growth factor 18 [K04358]
* Fgf10 (122117016): fibroblast growth factor 10 [K04358]
* Fgf6 (122102809): LOW QUALITY PROTEIN: fibroblast growth factor 6 [K04358]
* Fgf21 (122125586): fibroblast growth factor 21 [K22429]
* Fgf23 (122102807): fibroblast growth factor 23 [K22428]
* Pdgfa (122113621): platelet-derived growth factor subunit A isoform X1 [K04359]
* Pdgfb (122123581): platelet-derived growth factor subunit B [K17386]
* Pdgfd (122104212): platelet-derived growth factor D isoform X1 [K05450]
* Pdgfc (122097855): platelet-derived growth factor C [K05450]
* Insrr (122109656): insulin receptor-related protein [K05086; EC 2.7.10.1]
* Egfr (122112209): epidermal growth factor receptor isoform X1 [K04361; EC 2.7.10.1]
* Fgfr1 (122107616): fibroblast growth factor receptor 1 isoform X1 [K04362; EC 2.7.10.1]
* Fgfr2 (122126852): fibroblast growth factor receptor 2 isoform X1 [K05093; EC 2.7.10.1]
* Fgfr3 (122100692): fibroblast growth factor receptor 3 isoform X1 [K05094; EC 2.7.10.1]
* Fgfr4 (122096494): fibroblast growth factor receptor 4 isoform X1 [K05095; EC 2.7.10.1]
* Pdgfra (122106871): platelet-derived growth factor receptor alpha [K04363; EC 2.7.10.1]
* Pdgfrb (122118168): platelet-derived growth factor receptor beta [K05089; EC 2.7.10.1]
* Fn1 (122107516): fibronectin isoform X1 [K05717]
* Itga1 (122116967): integrin alpha-1 isoform X1 [K06480]
* Itga2 (122116951): integrin alpha-2 [K06481]
* Itga2b (122100605): integrin alpha-IIb isoform X1 [K06476]
* Itga3 (122103268): integrin alpha-3 [K06482]
* Itga4 (122114964): integrin alpha-4 [K06483]
* Itga5 (122124347): integrin alpha-5 [K06484]
* Itga6 (122120069): integrin alpha-6 isoform X1 [K06485]
* 122124386: integrin alpha-7 [K06583]
* Itga8 (122113136): integrin alpha-8 [K06584]
* Itga9 (122096773): integrin alpha-9 [K06585]
* Itga10 (122109053): integrin alpha-10 isoform X1 [K06586]
* Itga11 (122122943): integrin alpha-11 [K06587]
* Itgav (122114967): integrin alpha-V [K06487]
* Itgal (122096293): integrin alpha-L [K05718]
* 122096284: integrin alpha-M-like [K06461]
* 122096282: integrin alpha-X-like isoform X1 [K06462]
* 122096283: integrin alpha-D-like isoform X1 [K06594]
* Itgae (122124862): integrin alpha-E [K06524]
* Itgb1 (122112991): integrin beta-1 [K05719]
* 122114242: integrin beta-2-like [K06464]
* Itgb2 (122101293): integrin beta-2 [K06464]
* Itgb3 (122103395): integrin beta-3 [K06493]
* Itgb4 (122094922): integrin beta-4 [K06525]
* Itgb5 (122097598): integrin beta-5 [K06588]
* Itgb6 (122110843): integrin beta-6 [K06589]
* Itgb7 (122124271): integrin beta-7 [K06590]
* Itgb8 (122121557): integrin beta-8 isoform X1 [K06591]
* Kng1 (122098556): kininogen-1 isoform X1 [K03898]
* Bdkrb1 (122118653): B1 bradykinin receptor [K03915]
* Bdkrb2 (122118756): B2 bradykinin receptor [K03916]
* Chrm1 (122105224): muscarinic acetylcholine receptor M1 [K04129]
* Chrm2 (122105971): muscarinic acetylcholine receptor M2 [K04130]
* Chrm3 (122112994): muscarinic acetylcholine receptor M3 [K04131]
* Chrm4 (122105184): muscarinic acetylcholine receptor M4 [K04132]
* Chrm5 (122114594): muscarinic acetylcholine receptor M5 [K04133]
* C5 (122107097): complement C5 [K03994]
* C6 (122116949): complement component C6 [K03995]
* C7 (122117001): complement component C7 [K03996]
* C8a (122124594): complement component C8 alpha chain [K03997]
* C8b (122124589): complement component C8 beta chain [K03998]
* C8g (122099720): complement component C8 gamma chain isoform X1 [K03999]
* C9 (122116988): complement component C9 [K04000]
* Gna12 (122113573): guanine nucleotide-binding protein subunit alpha-12 [K04346]
* Gna13 (122128327): guanine nucleotide-binding protein subunit alpha-13 [K04639]
* Gng12 (122104327): guanine nucleotide-binding protein G(I)/G(S)/G(O) subunit gamma-12 [K04347]
* Fgd1 (122112045): FYVE, RhoGEF and PH domain-containing protein 1 [K05720]
* Fgd3 (122113613): FYVE, RhoGEF and PH domain-containing protein 3 isoform X1 [K05722]
* Ptk2 (122125312): focal adhesion kinase 1 isoform X1 [K05725; EC 2.7.10.2]
* Bcar1 (122126159): breast cancer anti-estrogen resistance protein 1 isoform X1 [K05726]
* Crkl (122095902): crk-like protein [K04438]
* Crk (122102190): adapter molecule crk isoform X1 [K04438]
* Dock1 (122126811): dedicator of cytokinesis protein 1 [K13708]
* Src (122120491): proto-oncogene tyrosine-protein kinase Src [K05704; EC 2.7.10.2]
* Sos1 (122104519): son of sevenless homolog 1 isoform X1 [K03099]
* Sos2 (122106484): son of sevenless homolog 2 [K03099]
* Hras (122095011): GTPase HRas isoform X1 [K02833]
* Kras (122098841): GTPase KRas isoform X1 [K07827]
* Nras (122118367): GTPase NRas [K07828]
* Rras (122125793): ras-related protein R-Ras [K07829]
* Rras2 (122117759): ras-related protein R-Ras2 [K07830]
* Mras (122095273): ras-related protein M-Ras [K07831]
* Arhgef6 (122097094): rho guanine nucleotide exchange factor 6 isoform X1 [K05729]
* Pik3cb (122095294): phosphatidylinositol 4,5-bisphosphate 3-kinase catalytic subunit beta isoform [K00922; EC 2.7.1.153]
* Pik3cd (122121501): phosphatidylinositol 4,5-bisphosphate 3-kinase catalytic subunit delta isoform isoform X1 [K00922; EC 2.7.1.153]
* Pik3ca (122107232): phosphatidylinositol 4,5-bisphosphate 3-kinase catalytic subunit alpha isoform [K00922; EC 2.7.1.153]
* 122123339: phosphatidylinositol 4,5-bisphosphate 3-kinase catalytic subunit delta isoform-like [K00922; EC 2.7.1.153]
* 122108047: phosphoinositide-3-kinase regulatory subunit alpha/beta/delta [K02649]
* Pik3r2 (122100872): LOW QUALITY PROTEIN: phosphatidylinositol 3-kinase regulatory subunit beta [K02649]
* Pik3r1 (122117343): phosphatidylinositol 3-kinase regulatory subunit alpha isoform X1 [K02649]
* Vav3 (122104889): guanine nucleotide exchange factor VAV3 isoform X1 [K05730]
* Vav1 (122122780): proto-oncogene vav [K05730]
* Vav2 (122108904): guanine nucleotide exchange factor VAV2 isoform X1 [K05730]
* Tiam1 (122114257): rho guanine nucleotide exchange factor TIAM1 [K05731]
* Araf (122098764): serine/threonine-protein kinase A-Raf [K08845; EC 2.7.11.1]
* Braf (122105936): serine/threonine-protein kinase B-raf isoform X1 [K04365; EC 2.7.11.1]
* Raf1 (122107826): RAF proto-oncogene serine/threonine-protein kinase isoform X1 [K04366; EC 2.7.11.1]
* Mos (122111177): proto-oncogene serine/threonine-protein kinase mos [K04367; EC 2.7.11.1]
* Map2k1 (122114391): dual specificity mitogen-activated protein kinase kinase 1 isoform X1 [K04368; EC 2.7.12.2]
* Map2k2 (122099331): dual specificity mitogen-activated protein kinase kinase 2 [K04369; EC 2.7.12.2]
* Mapk1 (122095844): mitogen-activated protein kinase 1 [K04371; EC 2.7.11.24]
* Mapk3 (122096287): mitogen-activated protein kinase 3 [K04371; EC 2.7.11.24]
* Akt2 (122097416): RAC-beta serine/threonine-protein kinase [K04456; EC 2.7.11.1]
* Akt1 (122101263): RAC-alpha serine/threonine-protein kinase [K04456; EC 2.7.11.1]
* Akt3 (122126696): RAC-gamma serine/threonine-protein kinase isoform X1 [K04456; EC 2.7.11.1]
* Rgcc (122112907): regulator of cell cycle RGCC isoform X1 [K26108]
* Arhgef1 (122097417): rho guanine nucleotide exchange factor 1 isoform X1 [K12330]
* Arhgef12 (122110410): rho guanine nucleotide exchange factor 12 isoform X1 [K07532]
* Arhgap35 (122125742): rho GTPase-activating protein 35 [K05732]
* Rhoa (122095683): transforming protein RhoA [K04513]
* 122115017: transforming protein RhoA-like [K04513]
* Rac1 (122113510): ras-related C3 botulinum toxin substrate 1 isoform X1 [K04392]
* Rac2 (122119204): ras-related C3 botulinum toxin substrate 2 [K07860]
* Rac3 (122099403): ras-related C3 botulinum toxin substrate 3 [K07861]
* 122119115: cell division control protein 42 homolog [K04393]
* Cdc42 (122115178): cell division control protein 42 homolog [K04393]
* Pak1 (122115583): serine/threonine-protein kinase PAK 1 [K04409; EC 2.7.11.1]
* Pak2 (122097055): serine/threonine-protein kinase PAK 2 [K04410; EC 2.7.11.1]
* Pak3 (122116371): serine/threonine-protein kinase PAK 3 isoform X1 [K05733; EC 2.7.11.1]
* Pak4 (122097586): serine/threonine-protein kinase PAK 4 isoform X1 [K05734; EC 2.7.11.1]
* Pak5 (122120469): serine/threonine-protein kinase PAK 5 [K05736; EC 2.7.11.1]
* 122114535: serine/threonine-protein kinase PAK 6 [K05735; EC 2.7.11.1]
* Arhgef7 (122122746): rho guanine nucleotide exchange factor 7 isoform X1 [K13710]
* Git1 (122117490): ARF GTPase-activating protein GIT1 [K05737]
* Rock1 (122104238): rho-associated protein kinase 1 [K04514; EC 2.7.11.39]
* Rock2 (122108760): rho-associated protein kinase 2 [K17388; EC 2.7.11.39]
* Mylk2 (122120488): myosin light chain kinase 2, skeletal/cardiac muscle [K00907; EC 2.7.11.18]
* Mylk (122096833): myosin light chain kinase, smooth muscle isoform X1 [K00907; EC 2.7.11.18]
* Mylk3 (122096857): myosin light chain kinase 3 [K00907; EC 2.7.11.18]
* Mylk4 (122108431): myosin light chain kinase family member 4 [K00907; EC 2.7.11.18]
* Ppp1ca (122104673): serine/threonine-protein phosphatase PP1-alpha catalytic subunit [K06269; EC 3.1.3.16]
* Ppp1cc (122098491): serine/threonine-protein phosphatase PP1-gamma catalytic subunit isoform X1 [K06269; EC 3.1.3.16]
* Ppp1cb (122122432): serine/threonine-protein phosphatase PP1-beta catalytic subunit [K06269; EC 3.1.3.16]
* Ppp1r12a (122124417): protein phosphatase 1 regulatory subunit 12A isoform X1 [K06270]
* Ppp1r12b (122109161): protein phosphatase 1 regulatory subunit 12B isoform X1 [K12329]
* Ppp1r12c (122110725): protein phosphatase 1 regulatory subunit 12C isoform X1 [K17457]
* Myl2 (122098548): myosin regulatory light chain 2, ventricular/cardiac muscle isoform isoform X1 [K10351]
* Myl7 (122128070): myosin regulatory light chain 2, atrial isoform [K12754]
* Myl9 (122120489): myosin regulatory light polypeptide 9 [K12755]
* Myl10 (122113837): myosin regulatory light chain 10 [K12756]
* 122104423: myosin regulatory light polypeptide 9 [K12757]
* Myl12b (122104424): myosin regulatory light chain 12B [K12757]
* Myl11 (122096264): myosin regulatory light chain 2, skeletal muscle isoform isoform X1 [K12758]
* Myh9 (122119137): myosin-9 [K10352]
* Myh11 (122123759): myosin-11 isoform X1 [K10352]
* Myh10 (122100399): myosin-10 [K10352]
* Myh14 (122125607): LOW QUALITY PROTEIN: myosin-14 [K10352]
* Diaph1 (122118085): protein diaphanous homolog 1 isoform X1 [K05740]
* Diaph2 (122095527): protein diaphanous homolog 2 [K05741]
* Slc9a1 (122115294): sodium/hydrogen exchanger 1 [K05742]
* Pip5k1c (122119559): phosphatidylinositol 4-phosphate 5-kinase type-1 gamma isoform X1 [K00889; EC 2.7.1.68]
* Pip5k1b (122124655): phosphatidylinositol 4-phosphate 5-kinase type-1 beta isoform X1 [K00889; EC 2.7.1.68]
* Pip5k1a (122109212): phosphatidylinositol 4-phosphate 5-kinase type-1 alpha isoform X1 [K00889; EC 2.7.1.68]
* Pip4k2a (122113081): phosphatidylinositol 5-phosphate 4-kinase type-2 alpha [K00920; EC 2.7.1.149]
* Pip4k2c (122124409): phosphatidylinositol 5-phosphate 4-kinase type-2 gamma [K00920; EC 2.7.1.149]
* Pip4k2b (122101164): phosphatidylinositol 5-phosphate 4-kinase type-2 beta [K00920; EC 2.7.1.149]
* Pikfyve (122107349): 1-phosphatidylinositol 3-phosphate 5-kinase [K00921; EC 2.7.1.150]
* Limk1 (122114821): LIM domain kinase 1 isoform X1 [K05743; EC 2.7.11.1]
* Limk2 (122095919): LIM domain kinase 2 isoform X1 [K05744; EC 2.7.11.1]
* Diaph3 (122112863): protein diaphanous homolog 3 [K05745]
* Baiap2 (122099362): brain-specific angiogenesis inhibitor 1-associated protein 2 isoform X1 [K05627]
* Enah (122102743): protein enabled homolog isoform X1 [K05746]
* Wasl (122121770): neural Wiskott-Aldrich syndrome protein [K23612]
* Wasf2 (122115165): wiskott-Aldrich syndrome protein family member 2 [K05748]
* Cyfip1 (122122976): cytoplasmic FMR1-interacting protein 1 isoform X1 [K05749]
* 122125028: cytoplasmic FMR1-interacting protein 2 [K05749]
* Nckap1 (122114972): nck-associated protein 1 isoform X1 [K05750]
* Nckap1l (122124083): nck-associated protein 1-like [K05750]
* Abi2 (122096468): abl interactor 2 isoform X1 [K05751]
* Brk1 (122108177): protein BRICK1 [K05752]
* 122125024: protein BRICK1-like [K05752]
* Wasf1 (122118547): wiskott-Aldrich syndrome protein family member 1 isoform X1 [K05753]
* Actr2 (122117437): actin-related protein 2 [K17260]
* Actr3 (122112319): actin-related protein 3 [K18584]
* Actr3b (122105979): actin-related protein 3B isoform X1 [K18584]
* Arpc1b (122113650): actin-related protein 2/3 complex subunit 1B [K05757]
* Arpc1a (122113781): actin-related protein 2/3 complex subunit 1A [K05757]
* Arpc2 (122107398): actin-related protein 2/3 complex subunit 2 [K05758]
* 122115033: actin-related protein 2/3 complex subunit 2-like [K05758]
* 122124266: actin-related protein 2/3 complex subunit 2-like [K05758]
* Arpc3 (122098535): actin-related protein 2/3 complex subunit 3 [K05756]
* Arpc4 (122107833): actin-related protein 2/3 complex subunit 4 [K05755]
* Arpc5 (122103730): actin-related protein 2/3 complex subunit 5 [K05754]
* Arpc5l (122107112): actin-related protein 2/3 complex subunit 5-like protein isoform X1 [K05754]
* Actb (122113601): actin, cytoplasmic 1 [K05692]
* Actg1 (122099409): actin, cytoplasmic 2 [K05692]
* Pfn2 (122095210): profilin-2 isoform X1 [K05759]
* Pfn3 (122096536): profilin-3 [K05759]
* Pfn4 (122122510): profilin-4 [K05759]
* Pfn1 (122108580): profilin-1 [K05759]
* Pxn (122099008): paxillin isoform X1 [K05760]
* Ezr (122127539): ezrin isoform X1 [K08007]
* Rdx (122110202): radixin [K05762]
* Msn (122096399): moesin [K05763]
* Tmsb4x (122108525): thymosin beta-4 [K05764]
* Cfl1 (122105005): cofilin-1 [K05765]
* Cfl2 (122106514): cofilin-2 isoform X1 [K05765]
* Ssh3 (122105309): protein phosphatase Slingshot homolog 3 isoform X1 [K05766; EC 3.1.3.16, 3.1.3.48]
* Ssh2 (122117241): protein phosphatase Slingshot homolog 2 [K05766; EC 3.1.3.16, 3.1.3.48]
* Ssh1 (122102683): protein phosphatase Slingshot homolog 1 [K05766; EC 3.1.3.16, 3.1.3.48]
* Vcl (122116475): vinculin isoform X1 [K05700]
* Iqgap1 (122099983): ras GTPase-activating-like protein IQGAP1 isoform X1 [K16848]
* Iqgap2 (122117116): ras GTPase-activating-like protein IQGAP2 [K05767]
* Iqgap3 (122109712): ras GTPase-activating-like protein IQGAP3 [K05767]
* Scin (122121586): adseverin [K05768]
* Gsn (122107044): gelsolin isoform X1 [K05768]
* Actn1 (122118667): alpha-actinin-1 isoform X1 [K05699]
* Actn4 (122097556): alpha-actinin-4 isoform X1 [K05699]
* Apc2 (122122822): LOW QUALITY PROTEIN: adenomatous polyposis coli protein 2 [K02085]
* Apc (122118219): adenomatous polyposis coli protein isoform X1 [K02085]
* Spata13 (122112769): spermatogenesis-associated protein 13 isoform X1 [K05769]

[Compounds on the reference map, across all species]
1-Acyl-sn-glycerol 3-phosphate; Acetylcholine; 1-Phosphatidyl-D-myo-inositol 4,5-bisphosphate; Phosphatidylinositol-3,4,5-trisphosphate; 1-Phosphatidyl-1D-myo-inositol 3,4-bisphosphate

[Related pathways]
* MAPK signaling pathway; Focal adhesion; Adherens junction
